Taurine biosynthesis in Corythaeola cristata

Class: Organosulfur biosynthesis. Proteins placed by automatic annotation (unreviewed entries).

Sub-pathway: hypotaurine from L-cysteine
Step 1 of 2: cysteine dioxygenase (EC 1.13.11.20). Genes: Cdo1 (CORCRI_R03325, A0A851LRA6)
  L-cysteine + O2 = 3-sulfino-L-alanine + H(+) [RHEA:20441]
